Isopentenyl diphosphate biosynthesis via mevalonate pathway in Salinomyces thailandicus

Class: Isoprenoid biosynthesis. Proteins placed by automatic annotation (unreviewed entries).

Sub-pathway: isopentenyl diphosphate from (R)-mevalonate
Step 1 of 3: mevalonate kinase (EC 2.7.1.36). Genes: B0A50_04872 (A0A4U0TYX7)
  (R)-mevalonate + ATP = (R)-5-phosphomevalonate + ADP + H(+) [RHEA:17065]
Step 2 of 3: phosphomevalonate kinase (EC 2.7.4.2). Genes: B0A50_00654 (A0A4U0UEV4)
  (R)-5-phosphomevalonate + ATP = (R)-5-diphosphomevalonate + ADP [RHEA:16341]
Step 3 of 3: diphosphomevalonate decarboxylase (EC 4.1.1.33). Genes: B0A50_08777 (A0A4U0TIX7)
  (R)-5-diphosphomevalonate + ATP = isopentenyl diphosphate + ADP + CO2 + phosphate [RHEA:23732]
